Oryza sativa japonica: enzymatic reactions outside pathways, EC 2.5

Source: OryzaCyc

Reactions:
- (2E,6E)-farnesyl pyrophosphate + n isopentenyl pyrophosphate => a di-trans, poly-cis-polyisoprenyl pyrophosphate + n pyrophosphate (EC 2.5.1.87; RXN-11963)
   enzyme: ditrans,polycis-polyprenyl diphosphate synthase [(2E,6E)-farnesyl diphosphate specific], encoded by Os07g0607700, Os01g0857200, Os06g0167400
- 2 (2E,6E)-farnesyl pyrophosphate + NAD(P)H + H+ => squalene + 2 pyrophosphate + NAD(P)+ (EC 2.5.1.21; RXN-13162)
   enzyme: squalene synthase, encoded by Os07g0200700, Os03g0805100
- 2-[(2R,5Z)-2-carboxy-4-methylthiazol-5(2H)-ylidene]ethyl phosphate + 4-amino-2-methyl-5-(diphosphooxymethyl)pyrimidine + 2 H+ => thiamine phosphate + CO2 + pyrophosphate (EC 2.5.1.3; RXN-12611)
   enzyme: thiamine phosphate synthase, encoded by Os02g0187500, Os06g0638200, Os04g0479700, Os12g0192500
- 2-(2-carboxy-4-methylthiazol-5-yl)ethyl phosphate + 4-amino-2-methyl-5-(diphosphooxymethyl)pyrimidine + 2 H+ => thiamine phosphate + CO2 + pyrophosphate (EC 2.5.1.3; RXN-12610)
   enzyme: thiamine phosphate synthase, encoded by Os02g0187500, Os06g0638200, Os04g0479700, Os12g0192500
- S-adenosyl-L-methionine + 4-demethylwyosine37 in tRNAPhe => S-methyl-5'-thioadenosine + 7-[(3S)-3-amino-3-carboxypropyl]-4-demethylwyosine37 in tRNAPhe + H+ (EC 2.5.1.114; RXN-14518)
   enzyme: tRNA(Phe) (4-demethylwyosine(37)-C(7)) aminocarboxypropyltransferase, encoded by Os07g0515000
- S-adenosyl 3-(methylsulfanyl)propylamine + spermidine => S-methyl-5'-thioadenosine + thermospermine + H+ (EC 2.5.1.79; RXN-11190)
   enzyme: thermospermine synthase, encoded by Os02g0237100
- S-adenosyl-L-methionine + a uridine in tRNA => a 3-[(3S)-3-amino-3-carboxypropyl]-uridine in tRNA + S-methyl-5'-thioadenosine + H+ (EC 2.5.1.25; RXN-21179)
   enzyme: tRNA-uridine aminocarboxypropyltransferase, encoded by Os03g0568600, Os06g0342750, Os12g0142600, Os11g0145100
- glutathione + RX => a glutathione-S-conjugate + HX (EC 2.5.1.18; GSHTRAN-RXN)
   enzyme: glutathione transferase, encoded by Os09g0467200, Os10g0530400, Os10g0531400, Os01g0353400, Os10g0543800, Os10g0529700, Os10g0530200, Os01g0370600, Os10g0528300, Os09g0241700, Os11g0303800, Os10g0530500, Os07g0152700, Os10g0395400, Os03g0643700, Os01g0372400, Os07g0468100, Os10g0529800, Os08g0558200, Os10g0527601, Os03g0785900, Os11g0282700, Os10g0368100, Os01g0374000, Os06g0117800, Os10g0530600, Os05g0227800, Os09g0544400, Os10g0528200, Os02g0564000, Os08g0561000, Os12g0169300, Os01g0949800, Os09g0367700, Os01g0933900, Os01g0764000, Os05g0412800, Os01g0173600, Os01g0949750, Os11g0588300, Os03g0283100, Os10g0365200, Os10g0525800, Os10g0527800, Os10g0525500, Os06g0660650, Os01g0371500, Os06g0521000, Os01g0950000, Os07g0168300, Os01g0558100, Os10g0529300, Os05g0148900, Os10g0528900, Os01g0373400, Os07g0554400, Os10g0481300, Os09g0318600, Os12g0210300, Os10g0529500, Os05g0171900, Os06g0635500, Os01g0369700, Os01g0549300, Os11g0245100, Os03g0135100, Os10g0528100, Os01g0527900, Os04g0286500, Os10g0525400, Os06g0227500, Os12g0228500, Os01g0348600, Os03g0135200, Os03g0283000, Os02g0463725, Os03g0135300, Os06g0659500, Os10g0530900, Os09g0317700, Os01g0692100, Os08g0178900, Os11g0125601, Os04g0435500, Os01g0692000, Os12g0210200, Os10g0529400, Os03g0283200, Os12g0123200, Os03g0595600, Os01g0370200, Os01g0371400, Os01g0370900, Os03g0134900, Os01g0371200, Os10g0528400, Os10g0527400, Os08g0225900, Os10g0530300, Os01g0949700
- O-succinyl-L-homoserine + L-cysteine <=> L-cystathionine + succinate + H+ (EC 2.5.1.48; O-SUCCHOMOSERLYASE-RXN)
   enzyme: cystathionine gamma-synthase, encoded by Os03g0376100, Os06g0242600
- an all-trans-polyprenyl pyrophosphate + 4-hydroxybenzoate => a 4-hydroxy-3-(all-trans-polyprenyl)benzoate + pyrophosphate (EC 2.5.1.39; RXN-11368)
   enzyme: 4-hydroxybenzoate polyprenyltransferase, encoded by Os08g0322600, Os08g0389300, Os08g0388900
- spermidine + an [eIF5A-precursor]-lysine => an [eIF5A-precursor]-deoxyhypusine + propane-1,3-diamine + H+ (EC 2.5.1.46; 2.5.1.46-RXN)
   enzyme: deoxyhypusine synthase, encoded by Os09g0421100, Os03g0740600
- S-adenosyl-L-methionine + an N1-methyl-pseudouridine in rRNA => S-methyl-5'-thioadenosine + an N1-methyl-N3-aminocarboxypropyl-pseudouridine in rRNA + H+ (EC 2.5.1.157; RXN-22908)
   enzyme: rRNA small subunit aminocarboxypropyltransferase, encoded by Os03g0195200
- 2 geranylgeranyl pyrophosphate => 15-cis-phytoene + 2 pyrophosphate (EC 2.5.1.32; RXN-13323)
   enzyme: 15-cis-phytoene synthase, encoded by Os06g0729000, Os09g0555500, Os12g0626400
